# Bacteroides ovatus ATCC 8483

Carbohydrate-active enzymes of this genome, by CAZy family (locus or protein name [GenBank protein]).
Taxonomy ID: 411476
Lineage: cellular organisms; Bacteria; Pseudomonadati; FCB group; Bacteroidota/Chlorobiota group; Bacteroidota; Bacteroidia; Bacteroidales; Bacteroidaceae; Bacteroides; Bacteroides ovatus
Glycoside Hydrolases (GH) in 347 proteins; GlycosylTransferases (GT) in 74 proteins; Polysaccharide Lyases (PL) in 35 proteins; Carbohydrate Esterases (CE) in 35 proteins; Carbohydrate-Binding Modules (CBM) in 41 proteins

GH2 (33): Bovatus_04876 (Lacz_19) [ALJ49464.1]; Bovatus_03168 (Uida_4) [ALJ47776.1]; Bovatus_02544 (Lacz_10) [ALJ47169.1]; Bovatus_04513 (Ebga_3) [ALJ49106.1]; β-glucuronidase (BoGUS (mL1,2); Lacz_15; Bovatus_03120) [ALJ47728.1]; β-galactosidase (Lacz_13;BoGH2A;BACOVA_02645;Bovatus_03065) [ALJ47673.1]; Bovatus_02514 (Lacz_9) [ALJ47139.1]; Bovatus_03642 (Cbga_2) [ALJ48248.1]; Bovatus_02515 (Uida_2) [ALJ47140.1]; Bovatus_03459 (Lacz_16) [ALJ48066.1]; Bovatus_00659 (Lacz_4) [ALJ45325.1]; Bovatus_00660 (Lacz_5) [ALJ45326.1]; Bovatus_01699 (Lacz_8) [ALJ46340.1]; Bovatus_02565 (Lacz_12) (fragment) [ALJ47190.1]; Bovatus_03800 (Lacz_17) [ALJ48405.1]; Bovatus_00172 (Lacz_2) [ALJ44844.1]; Bovatus_04400 (Uida_5) [ALJ48993.1]; Bovatus_02995 (Csxa_4) [ALJ47604.1]; Bovatus_00864 (Lacz_7) [ALJ45521.1]; Bovatus_03105 (Lacz_14) [ALJ47713.1]; Bovatus_00311 (Csxa_1) [ALJ44982.1]; Bovatus_03052 (Csxa_5) [ALJ47660.1]; Bovatus_00679 (Lacz_6) [ALJ45345.1]; Bovatus_02936 (Uida_3) [ALJ47545.1]; Bovatus_03186 (Cbga_1) [ALJ47794.1]; Bovatus_02520 (Ebga_1) [ALJ47145.1]; Bovatus_04437 (Ebga_2) [ALJ49030.1]; Bovatus_03126 (Lacl_1) [ALJ47734.1]; Bovatus_01460 (Csxa_2) [ALJ46104.1]; Bovatus_02564 (Lacz_11) (fragment) [ALJ47189.1]; Bovatus_02993 (Csxa_3) [ALJ47602.1]; Bovatus_00033 (Lacz_1) [ALJ44705.1]; Bovatus_03477 (Lacl_2) [ALJ48084.1]
GH2+CBM32 (1): Bovatus_04330 (Csxa_6) [ALJ48923.1]
GH2+CBMnc (2): (Bovatus_03900;BACOVA_03617;Lacz_18) [ALJ48503.1]; β-glucuronidase (BoGUS; Bovatus_02309; BACOVA_03100; Uida_1) [ALJ46942.1]
GH3 (20): Bovatus_02432 (Bglx_2) [ALJ47058.1]; Bovatus_02942 (Bglx_4) [ALJ47551.1]; Bovatus_02536 (Xyl3a_1) [ALJ47161.1]; Bovatus_02638 (YbbD) [ALJ47263.1]; Bovatus_03716 (Xyl3a_2) [ALJ48321.1]; β-glucosidase (Bglx_6; BACOVA_02738; Bovatus_03146) [ALJ47754.1]; Bovatus_04381 (Xyl3a_3) [ALJ48974.1]; Bovatus_04948 (Bglx_11) [ALJ49535.1]; Bovatus_02462 [ALJ47087.1]; Bovatus_03167 (Bglx_9) [ALJ47775.1]; Bovatus_02460 (Bglx_3) [ALJ47085.1]; Bovatus_01536 (Bglb_1) [ALJ46180.1]; Bovatus_03159 (Bglx_8) [ALJ47767.1]; Bovatus_03700 (Bglb_5) [ALJ48305.1]; Bovatus_02941 (Bglb_2) [ALJ47550.1]; β-glucosidase (Bovatus_03424; Bglb_4; BACOVA_00946) [ALJ48031.1]; β-glucosidase (BoGH3MLG; BACOVA_02745; Bovatus_03153) [ALJ47761.1]; Bovatus_03683 (Bglx_10) [ALJ48289.1]; β-glucosidase (Bglb_3;BoGH3A;BACOVA_02644;Bovatus_03064) [ALJ47672.1]; β-glucosidase (Bglx_5;BoGH3B;BACOVA_02659;Bovatus_03075) [ALJ47683.1]
GH5 (7): Bovatus_03051 (Egl_1) [ALJ47659.1]; endo-xyloglucanase (CelA; BoGH5A; BoGH5; BACOVA_02653; Bovatus_03072) [ALJ47680.1]; Bovatus_03047 (EglS) [ALJ47655.1]; Bovatus_03053 (Egl_2) [ALJ47661.1]; β-D-galactofuranosidase (Bovatus_02440; revised model of BACOVA_02949 ZP_02065960.1) [ALJ47066.1]; cellulase (BACOVA_02626) (cellobiose-active) [EDO11417.1]; cellulase (BACOVA_02630) [EDO11421.1]
GH9 (1): endo-xyloglucanase (CelD; BoGH9A; BACOVA_02649; Bovatus_03068) [ALJ47676.1]
GH10 (4): Bovatus_02530 [ALJ47155.1]; Bovatus_01725 (Xyli_1) [ALJ46366.1]; Bovatus_03727 [ALJ48332.1]; Bovatus_02506 (Xyli_2) [ALJ47131.1]
GH10+CBM4+CBM4+GH10 (1): Bovatus_01728 (XynA) [ALJ46369.1]
GH10+GH10 (1): Bovatus_02547 [ALJ47172.1]
GH13 (3): Bovatus_01733 (PulA) [ALJ46374.1]; Bovatus_00852 (AmyB) [ALJ45510.1]; neopullulanase (BoSusA; BoGH13BSus; Bovatus_03809) [ALJ48414.1]
GH15 (1): Bovatus_02421 [ALJ47052.1]
GH16 (3): Bovatus_01322 [ALJ45968.1]; Bovatus_02690 (Bgla_1) [ALJ47315.1]; β-1,3-1,4-glucanase (BoGH16MLG; BACOVA_02741; Bovatus_03149) [ALJ47757.1]
GH16+GH3 (1): β-glucosidase (Bovatus_01321; Bglx_1;BACOVA_00625 ZP_02063674.1) [ALJ45967.1]
GH18 (8): Bovatus_04944 (Endof2_3) [ALJ49531.1]; Bovatus_03084 [ALJ47692.1]; Bovatus_04265 (Endof1_1) [ALJ48859.1]; Bovatus_00579 (Endof2_2) [ALJ45245.1]; Bovatus_00571 (Endof2_1) [ALJ45237.1]; Bovatus_03330 [ALJ47937.1]; Bovatus_04272 (Endof1_2) [ALJ48866.1]; Bovatus_03846 [ALJ48449.1]
GH20 (13): Bovatus_02016 (Chb_2) (fragment) [ALJ46651.1]; Bovatus_00312 [ALJ44983.1]; Bovatus_02290 [ALJ46923.1]; Bovatus_03981 [ALJ48578.1]; Bovatus_02012 (Chb_1) (fragment) [ALJ46647.1]; Bovatus_02439 (Chb_3) [ALJ47065.1]; Bovatus_03418 (Chb_4) [ALJ48025.1]; Bovatus_01244 [ALJ45895.1]; Bovatus_04570 [ALJ49161.1]; Bovatus_01700 [ALJ46341.1]; Bovatus_00313 [ALJ44984.1]; Bovatus_03792 [ALJ48397.1]; Bovatus_02011 [ALJ46646.1]
GH23 (2): Bovatus_00076 (MltF) [ALJ44748.1]; Bovatus_04703 (Mltd_2) [ALJ49292.1]
GH23+CBM50 (1): Bovatus_04283 (Mltd_1) [ALJ48877.1]
GH25 (1): Bovatus_00153 (AcM) [ALJ44825.1]
GH26 (3): exo-β-1,4-mannanase 26A (Mana_1; BoMan26A; Bovatus_02927; BACOVA_02092) (periplasmic) [ALJ47536.1]; Bovatus_03701 (CelH) [ALJ48306.1]; β-1,4-mannanase 26B (Mana_2; BoMan26B; Bovatus_02928; BACOVA_02093) [ALJ47537.1]
GH27 (2): Bovatus_02666 (ImD) [ALJ47291.1]; Bovatus_02528 (Agaa_1) [ALJ47153.1]
GH27+CBM35 (1): Bovatus_02712 (Agaa_2) [ALJ47335.1]
GH28 (14): Bovatus_04443 (Pgl_6) [ALJ49036.1]; Bovatus_04404 (Pehx_3) [ALJ48997.1]; Bovatus_04398 (Pehx_2) [ALJ48991.1]; Bovatus_04396 (Pehx_1) [ALJ48989.1]; Bovatus_04456 (Pgl_7) [ALJ49049.1]; Bovatus_03869 (Pgl_4) [ALJ48472.1]; Bovatus_04989 [ALJ49574.1]; Bovatus_03124 (Pgl_3) [ALJ47732.1]; Bovatus_00596 (Pgl_2) [ALJ45262.1]; Bovatus_04440 (Pehx_4) [ALJ49033.1]; Bovatus_00002 [ALJ44674.1]; Bovatus_00022 [ALJ44694.1]; Bovatus_04380 (Pgl_5) [ALJ48973.1]; Bovatus_04475 (Pehx_5) [ALJ49068.1]
GH29 (7): Bovatus_01857 [ALJ46497.1]; Bovatus_02572 [ALJ47197.1]; Bovatus_03922 [ALJ48524.1]; Bovatus_02522 [ALJ47147.1]; Bovatus_01809 [ALJ46449.1]; Bovatus_01902 [ALJ46542.1]; Bovatus_01698 [ALJ46339.1]
GH30 (5): glucuronoxylanase (BoXynC; BoGH30; BoXyn30A; Xync_2;BACOVA_03432; Bovatus_03728) [ALJ48333.1]; Bovatus_03077 [ALJ47685.1]; Bovatus_03422 [ALJ48029.1]; Bovatus_03737 [ALJ48342.1]; Bovatus_00021 [ALJ44693.1]
GH31 (12): Bovatus_02519 (Yici_2) [ALJ47144.1]; Bovatus_02568 (Yici_4) [ALJ47193.1]; α-xylosidase (Bovatus_03718; Yici_7; BACOVA_03422) [ALJ48323.1]; Bovatus_03177 (Yici_6) [ALJ47785.1]; Bovatus_04099 (Yici_10) [ALJ48694.1]; α-xylosidase (Bovatus_03899;BACOVA_03616;Yici_9) [ALJ48502.1]; Bovatus_04333 (Yici_12) [ALJ48926.1]; Bovatus_04106 (Yici_11) [ALJ48701.1]; Bovatus_03778 (Yici_8) [ALJ48383.1]; Bovatus_02521 (Yici_3) [ALJ47146.1]; α-xylosidase (Yici_5;BoGH31A;BACOVA_02646;Bovatus_03066) [ALJ47674.1]; Bovatus_00197 (Yici_1) [ALJ44869.1]
GH32 (2): Bovatus_01832 (Sacc_2) [ALJ46472.1]; Bovatus_01826 (Sacc_1) [ALJ46466.1]
GH33 (2): Bovatus_01543 (Neda_2) [ALJ46187.1]; Bovatus_01539 (Neda_1) [ALJ46183.1]
GH35+CBM32 (2): Bovatus_04605 (Bga_2) [ALJ49196.1]; Bovatus_03773 (Bga_1) [ALJ48378.1]
GH36 (3): galactomannan-specific α-galactosidase (Rafa_1; BoGal36A; Bovatus_02926; BACOVA_02091) [ALJ47535.1]; Bovatus_03546 (Rafa_4) [ALJ48153.1]; Bovatus_03921 [ALJ48523.1]
GH38 (1): Bovatus_04328 [ALJ48921.1]
GH42 (1): Bovatus_04402 [ALJ48995.1]
GH43 (18): Bovatus_02567 (Xynd_3) [ALJ47192.1]; Bovatus_02738 [ALJ47356.1]; Bovatus_01724 (Xsa_1) [ALJ46365.1]; Bovatus_03782 [ALJ48387.1]; Bovatus_03078 (Xynd_5) [ALJ47686.1]; Bovatus_02505 (Xsa_2) [ALJ47130.1]; Bovatus_03643 [ALJ48249.1]; Bovatus_00593 [ALJ45259.1]; Bovatus_03197 (AbnA) [ALJ47805.1]; Bovatus_02434 [ALJ47060.1]; Bovatus_03002 (Arba_1) [ALJ47611.1]; Bovatus_02527 (Xynb_2) [ALJ47152.1]; Bovatus_03188 [ALJ47796.1]; β-D-galactofuranosidase (Xsa_3;Bovatus_03644; revised model of BACOVA_03336 ZP_02066340.1) [ALJ48250.1]; Bovatus_03475 (Arba_3) [ALJ48082.1]; Bovatus_03014 (Arba_2) [ALJ47623.1]; Bovatus_02523 (Xyla_2) [ALJ47148.1]; Bovatus_03774 [ALJ48379.1]
GH43+CBM6 (5): double substituted xylan/arabinan α-L-arabinofuranosidase (Xynd_6; BoAbf43C; Bovatus_03720) [ALJ48325.1]; Bovatus_02573 (Xynd_4) [ALJ47198.1]; α-L-arabinofuranosidase (Xynd_7; BoAbf43E; Bovatus_03732) (weak activity) [ALJ48337.1]; Bovatus_02513 (Xynd_1) [ALJ47138.1]; Bovatus_02539 (Xynd_2) [ALJ47164.1]
GH43+CBM91 (8): α-L-arabinofuranosidase 43B (BoAbf43B; BACOVA_03421; Bovatus_03717) [ALJ48322.1]; α-L-arabinofuranosidase 43D (BoAbf43D; BACOVA_03425; Bovatus_03721) [ALJ48326.1]; Bovatus_00042 (Xynb_1) [ALJ44714.1]; double substituted xylan α-1,3-L-arabinofuranosidase 43A (Xynb_6; BoAbf43A; Bovatus_03715; BACOVA_03417) [ALJ48320.1]; bifunctional xyloglucan α-1,2-L-arabinofuranoside and β-1,2-xylosidase 43A (Xynb_4; BoGH43A; BACOVA_02654; Bovatus_03073) [ALJ47681.1]; Bovatus_02537 (Xynb_3) [ALJ47162.1]; Bovatus_04473 (Xynb_10) [ALJ49066.1]; α-L-arabinofuranoside (Xynb_5;BoGH43B;BACOVA_02656;Bovatus_03074) [ALJ47682.1]
GH43+CBM91+CBM6 (1): Bovatus_04382 (Xynb_9) [ALJ48975.1]
GH43+GH43+CBMnc (1): Bovatus_04401 [ALJ48994.1]
GH50 (3): Bovatus_02308 [ALJ46941.1]; Bovatus_02307 [ALJ46940.1]; Bovatus_03896 [ALJ48499.1]
GH51 (4): Bovatus_03190 [ALJ47798.1]; Bovatus_00213 [ALJ44885.1]; Bovatus_03775 [ALJ48380.1]; Bovatus_00205 (Abf2) [ALJ44877.1]
GH53 (1): Bovatus_04877 (GanB) [ALJ49465.1]
GH57 (1): Bovatus_04538 [ALJ49129.1]
GH66 (1): Bovatus_03178 [ALJ47786.1]
GH67 (2): Bovatus_01723 (BACOVA_04385) [ALJ46364.1]; Bovatus_02535 [ALJ47160.1]
GH73 (1): Bovatus_04199 (Mepm_2) [ALJ48793.1]
GH73+CBM50 (1): Bovatus_01622 (LytG) [ALJ46266.1]
GH76 (8): Bovatus_02165 [ALJ46799.1]; Bovatus_03388 [ALJ47995.1]; Bovatus_02166 [ALJ46800.1]; Bovatus_04100 [ALJ48695.1]; Bovatus_03649 [ALJ48255.1]; Bovatus_03652 [ALJ48258.1]; Bovatus_03915 [ALJ48517.1]; Bovatus_03909 [ALJ48511.1]
GH78 (7): Bovatus_00640 [ALJ45306.1]; Bovatus_03057 [ALJ47665.1]; Bovatus_02291 [ALJ46924.1]; Bovatus_00595 [ALJ45261.1]; Bovatus_03221 [ALJ47829.1]; Bovatus_03384 [ALJ47991.1]; Bovatus_04332 [ALJ48925.1]
GH78+GH33 (1): Bovatus_00599 (NanB) [ALJ45265.1]
GH88 (7): Bovatus_04864 (Ugl_7) [ALJ49452.1]; Bovatus_03121 (Ugl_5) [ALJ47729.1]; Bovatus_03478 [ALJ48085.1]; Bovatus_00173 (Ugl_2) [ALJ44845.1]; Bovatus_03247 (Ugl_6) [ALJ47855.1]; Bovatus_00043 (Ugl_1) [ALJ44715.1]; Bovatus_01811 (Ugl_4) [ALJ46451.1]
GH88+GH92 (1): Bovatus_00188 (Ugl_3) [ALJ44860.1]
GH89 (4): Bovatus_02876 [ALJ47486.1]; Bovatus_02880 [ALJ47490.1]; Bovatus_04606 [ALJ49197.1]; Bovatus_04030 [ALJ48625.1]
GH91 (2): Bovatus_01827 [ALJ46467.1]; Bovatus_01828 [ALJ46468.1]
GH92 (16): Bovatus_04343 [ALJ48936.1]; Bovatus_03911 [ALJ48513.1]; Bovatus_02693 [ALJ47318.1]; Bovatus_04107 [ALJ48702.1]; Bovatus_04275 [ALJ48869.1]; Bovatus_03654 [ALJ48260.1]; Bovatus_04278 [ALJ48872.1]; Bovatus_04342 [ALJ48935.1]; Bovatus_04329 [ALJ48922.1]; Bovatus_00585 [ALJ45251.1]; Bovatus_03906 [ALJ48508.1]; Bovatus_04108 [ALJ48703.1]; Bovatus_02164 [ALJ46798.1]; Bovatus_04274 [ALJ48868.1]; Bovatus_03215 [ALJ47823.1]; Bovatus_02447 [ALJ47073.1]
GH92+GH43 (1): Bovatus_04110 (Xynd_8) [ALJ48705.1]
GH95 (6): α-L-galactosidase (BACOVA_03438; Bovatus_03734) [ALJ48339.1]; Bovatus_02851 [ALJ47463.1]; Bovatus_03125 [ALJ47733.1]; Bovatus_03863 [ALJ48466.1]; Bovatus_02569 [ALJ47194.1]; Bovatus_00602 [ALJ45268.1]
GH97 (12): Bovatus_02540 [ALJ47165.1]; Bovatus_04111 [ALJ48706.1]; Bovatus_03776 [ALJ48381.1]; α-glucosidase / glucoamylase (BoGH97D; Bovatus_04772) [ALJ49360.1]; Bovatus_00960 [ALJ45617.1]; Bovatus_02508 [ALJ47133.1]; α-glucosidase / glucoamylase (BoSusB; BoGH97CSus; Bovatus_03808) [ALJ48413.1]; Bovatus_00009 [ALJ44681.1]; Bovatus_03719 [ALJ48324.1]; Bovatus_02431 [ALJ47057.1]; Bovatus_03166 [ALJ47774.1]; Bovatus_02516 [ALJ47141.1]
GH98+CBM35 (1): corn-bran specific endo-β-1,4-xylanase (BACOVA_03433; Bovatus_03729) [ALJ48334.1]
GH105 (11): Bovatus_02992 (Yter_3) [ALJ47601.1]; Bovatus_02940 (Yter_2) [ALJ47549.1]; Bovatus_04420 (Yter_8) [ALJ49013.1]; Bovatus_03127 (Yter_5) [ALJ47735.1]; Bovatus_04422 (Yter_9) [ALJ49015.1]; Bovatus_04426 (Yter_10) [ALJ49019.1]; Bovatus_00601 (Yter_1) [ALJ45267.1]; Bovatus_03784 (Yter_6) [ALJ48389.1]; Bovatus_04467 (Yter_12) [ALJ49060.1]; Bovatus_04357 (Yter_7) [ALJ48950.1]; Bovatus_03004 (Yter_4) [ALJ47613.1]
GH106 (4): Bovatus_03109 [ALJ47717.1]; Bovatus_00676 [ALJ45342.1]; Bovatus_04395 [ALJ48988.1]; Bovatus_02293 [ALJ46926.1]
GH109 (2): Bovatus_04517 [ALJ49110.1]; Bovatus_04516 [ALJ49109.1]
GH115 (8): Bovatus_03006 [ALJ47615.1]; Bovatus_03743 (BACOVA_03449) [ALJ48348.1]; Bovatus_03175 [ALJ47783.1]; Bovatus_02510 [ALJ47135.1]; Bovatus_03730 [ALJ48335.1]; Bovatus_02526 (fragment) [ALJ47151.1]; Bovatus_02545 [ALJ47170.1]; Bovatus_02739 [ALJ47357.1]
GH123 (1): Bovatus_02818 [ALJ47431.1]
GH125 (3): Bovatus_03655 (BACOVA_03347) [ALJ48261.1]; Bovatus_03387 [ALJ47994.1]; Bovatus_03908 (BACOVA_03626) [ALJ48510.1]
GH127 (1): Bovatus_00638 (Hypba1) [ALJ45304.1]
GH130 (7): β-1,2-mannosidase (BACOVA_03624;Bovatus_03907) [ALJ48509.1]; Bovatus_04344 [ALJ48937.1]; Bovatus_03055 [ALJ47663.1]; Bovatus_02925 [ALJ47534.1]; Bovatus_02994 [ALJ47603.1]; Bovatus_00584 [ALJ45250.1]; Bovatus_03269 [ALJ47877.1]
GH133 (1): Bovatus_04536 [ALJ49127.1]
GH137+GH2+CBM57+CBM97 (1): Bovatus_00657 (Lacz_3) [ALJ45323.1]
GH138 (1): Bovatus_00656 [ALJ45322.1]
GH139 (1): Bovatus_00678 [ALJ45344.1]
GH140 (2): Bovatus_03054 [ALJ47662.1]; Bovatus_00600 [ALJ45266.1]
GH141 (2): Bovatus_00195 [ALJ44867.1]; Bovatus_00639 [ALJ45305.1]
GH143+GH142 (1): Bovatus_00594 (Hypba2) [ALJ45260.1]
GH144 (1): Bovatus_03682 [ALJ48288.1]
GH146 (3): Bovatus_00206 [ALJ44878.1]; Bovatus_00023 [ALJ44695.1]; Bovatus_02518 [ALJ47143.1]
GH147 (1): β-galactosidase (BACOVA_05493; Bovatus_04881) [ALJ49469.1]
GH154 (2): Bovatus_03780 [ALJ48385.1]; Bovatus_03122 [ALJ47730.1]
GH163 (2): Bovatus_00582 [ALJ45248.1]; Bovatus_03437 [ALJ48044.1]
GH165 (3): Bovatus_00649 [ALJ45315.1]; Bovatus_00647 [ALJ45313.1]; Bovatus_00646 [ALJ45312.1]
GH171 (1): Bovatus_02199 [ALJ46832.1]
GH172 (1): Bovatus_03046 [ALJ47654.1]
GH182 (1): Bovatus_02991 [ALJ47600.1]
GHnc (3): Bovatus_01029 [ALJ45680.1]; Bovatus_01293 [ALJ45944.1]; Bovatus_02898 (YaaH) [ALJ47508.1]
GT1 (1): Bovatus_00115 [ALJ44787.1]
GT2 (23): Bovatus_04763 (ArnC) [ALJ49352.1]; Bovatus_00479 [ALJ45146.1]; Bovatus_00885 [ALJ45542.1]; Bovatus_01373 (Epsj_2) [ALJ46019.1]; Bovatus_04067 [ALJ48662.1]; Bovatus_03509 (Epsh_2) [ALJ48116.1]; Bovatus_03521 (YkoT) [ALJ48128.1]; Bovatus_03508 [ALJ48115.1]; Bovatus_03510 (Epsj_3) [ALJ48117.1]; Bovatus_03750 (Wfgd_2) [ALJ48355.1]; Bovatus_00131 [ALJ44803.1]; Bovatus_03024 [ALJ47633.1]; Bovatus_00494 [ALJ45161.1]; Bovatus_03791 (Pgac_3) [ALJ48396.1]; Bovatus_00244 (Epsj_1) [ALJ44916.1]; Bovatus_03504 (KfoC) [ALJ48111.1]; Bovatus_02221 (WbbL) [ALJ46854.1]; Bovatus_00477 (Pgac_1) [ALJ45144.1]; Bovatus_03506 (Epsh_1) [ALJ48113.1]; Bovatus_00495 (Icaa_1) [ALJ45162.1]; Bovatus_01109 (WbbD) [ALJ45760.1]; Bovatus_01120 (Wfgd_1) [ALJ45771.1]; Bovatus_03439 (Icaa_2) [ALJ48046.1]
GT3 (1): Bovatus_01306 [ALJ45957.1]
GT4 (21): Bovatus_03022 [ALJ47631.1]; Bovatus_00887 (Pglj_1) [ALJ45544.1]; Bovatus_00892 (PglH) [ALJ45549.1]; Bovatus_04904 (TreT) [ALJ49492.1]; Bovatus_01175 (Msha_1) [ALJ45826.1]; Bovatus_00243 (MgS) [ALJ44915.1]; Bovatus_00239 (Cotsa_1) [ALJ44911.1]; Bovatus_03496 [ALJ48103.1]; Bovatus_00248 (fragment) [ALJ44920.1]; Bovatus_00480 (Tage_1) [ALJ45147.1]; Bovatus_03023 (Msha_3) [ALJ47632.1]; Bovatus_00893 (Cotsa_3) [ALJ45550.1]; Bovatus_01372 (Msha_2) [ALJ46018.1]; Bovatus_00249 (Cotsa_2) (fragment) [ALJ44921.1]; Bovatus_01172 [ALJ45823.1]; Bovatus_03500 (Pglj_2) [ALJ48107.1]; Bovatus_04903 (Tage_2) [ALJ49491.1]; Bovatus_04537 (KanE) [ALJ49128.1]; Bovatus_00493 (MfpsA) [ALJ45160.1]; Bovatus_04909 (MgtA) [ALJ49497.1]; Bovatus_04913 (PimB) [ALJ49501.1]
GT5 (1): Bovatus_04540 (GlgA) (fragment) [ALJ49131.1]
GT6 (2): Bovatus_01119 [ALJ45770.1]; Bovatus_03512 (BACOVA_01932) [ALJ48119.1]
GT9 (1): Bovatus_03497 (RfaQ) [ALJ48104.1]
GT11 (4): Bovatus_01112 [ALJ45763.1]; Bovatus_04906 [ALJ49494.1]; Bovatus_01374 [ALJ46020.1]; Bovatus_03511 [ALJ48118.1]
GT19 (1): Bovatus_04288 (LpxB) [ALJ48882.1]
GT20 (1): Bovatus_02420 (OtsA) [ALJ47051.1]
GT26 (2): Bovatus_00250 (Taga_1) [ALJ44922.1]; Bovatus_01370 (Taga_2) [ALJ46016.1]
GT28 (1): Bovatus_03583 (MurG) [ALJ48189.1]
GT30 (1): Bovatus_02814 (WaaA) [ALJ47427.1]
GT35 (1): Bovatus_01305 (MalP) [ALJ45956.1]
GT51 (4): Bovatus_00878 (Mrca_2) [ALJ45535.1]; Bovatus_02651 (PbpF) [ALJ47276.1]; Bovatus_00467 (Mrca_1) [ALJ45135.1]; Bovatus_00059 (PbpD) [ALJ44731.1]
GT101 (1): Bovatus_00482 [ALJ45149.1]
GT119 (2): Bovatus_03943 (MrdB) [ALJ48545.1]; Bovatus_03584 (FtsW) [ALJ48190.1]
GTnc (6): Bovatus_00484 [ALJ45151.1]; Bovatus_03019 [ALJ47628.1]; Bovatus_01556 (Pgac_2) [ALJ46200.1]; Bovatus_01381 [ALJ46027.1]; Bovatus_03495 [ALJ48102.1]; Bovatus_00890 [ALJ45547.1]
PL1 (9): Bovatus_04362 [ALJ48955.1]; Bovatus_00681 [ALJ45347.1]; Bovatus_04374 [ALJ48967.1]; Bovatus_03861 [ALJ48464.1]; Bovatus_04446 [ALJ49039.1]; Bovatus_00591 [ALJ45257.1]; Bovatus_04371 [ALJ48964.1]; Bovatus_04363 (PelA) [ALJ48956.1]; Bovatus_04364 [ALJ48957.1]
PL8 (2): Bovatus_03480 (Chonabc_2) [ALJ48087.1]; Bovatus_03443 (Chonabc_1) [ALJ48050.1]
PL9 (1): Bovatus_04441 (PelL) [ALJ49034.1]
PL10 (1): Bovatus_02321 [ALJ46954.1]
PL11 (5): Bovatus_03112 (Yesx_1) [ALJ47720.1]; rhamnogalacturonan lyase (Yesw_1; Bo3128; Bovatus_03128) [ALJ47736.1]; Bovatus_04421 (Yesx_2) [ALJ49014.1]; Bovatus_04439 (Yesx_3) [ALJ49032.1]; rhamnogalacturonan lyase (Yesw_2; Bo4416; Bovatus_04416) [ALJ49009.1]
PL12 (3): Bovatus_01804 (Hepc_1) [ALJ46444.1]; Bovatus_04868 (Hepc_3) [ALJ49456.1]; Bovatus_04863 (Hepc_2) [ALJ49451.1]
PL13 (1): Bovatus_04884 [ALJ49472.1]
PL15 (1): Bovatus_04858 (HepB) [ALJ49446.1]
PL26 (1): Bovatus_04417 [ALJ49010.1]
PL29 (1): Bovatus_03484 [ALJ48091.1]
PL33 (1): Bovatus_04650 [ALJ49240.1]
PL35 (2): Bovatus_03246 [ALJ47854.1]; Bovatus_03245 [ALJ47853.1]
PL38 (3): Bovatus_00165 [ALJ44837.1]; Bovatus_00170 [ALJ44842.1]; Bovatus_00171 [ALJ44843.1]
PL40 (1): Bovatus_04983 [ALJ49568.1]
PL42 (1): Bovatus_03783 / BACOVA_03493 [ALJ48388.1]
PLnc (2): Bovatus_02529 [ALJ47154.1]; Bovatus_02546 [ALJ47171.1]
CE4 (2): Bovatus_03323 (Pgda_1) [ALJ47930.1]; Bovatus_04071 (Pgda_3) [ALJ48666.1]
CE6+CBM48+CEnc (1): bimodular acetylxylan esterase/feruloyl esterase (Bovatus_03731;Axe1-6a_2) [ALJ48336.1]
CE6+GH95 (1): Bovatus_02538 (Axe1-6a_1) [ALJ47163.1]
CE7 (3): Bovatus_02675 (Axe7a_1) [ALJ47300.1]; Bovatus_03857 (Axe7a_3) [ALJ48460.1]; Bovatus_02937 (Axe7a_2) [ALJ47546.1]
CE8 (5): Bovatus_03867 (Pema_2) [ALJ48470.1]; Bovatus_04365 (Pema_4) [ALJ48958.1]; Bovatus_04379 (Pema_5) [ALJ48972.1]; Bovatus_04358 (Pema_3) [ALJ48951.1]; Bovatus_03862 (Pema_1) [ALJ48465.1]
CE9 (3): Bovatus_00969 (Naga_2) [ALJ45626.1]; Bovatus_03698 (Naga_3) [ALJ48303.1]; Bovatus_00968 (Naga_1) [ALJ45625.1]
CE11 (1): Bovatus_04488 (LpxC) [ALJ49081.1]
CE12 (3): Bovatus_04430 (Rhgt_4) [ALJ49023.1]; Bovatus_02737 (Rhgt_1) [ALJ47355.1]; Bovatus_04399 (Rhgt_3) [ALJ48992.1]
CE12+CE12 (2): Bovatus_04419 (Yesy_2) [ALJ49012.1]; Bovatus_03106 (Yesy_1) [ALJ47714.1]
CE12+CE8 (1): Bovatus_04359 (Rhgt_2) [ALJ48952.1]
CE19 (1): Bovatus_00597 [ALJ45263.1]
CE20 (8): Bovatus_00296 [ALJ44967.1]; Bovatus_03154 [ALJ47762.1]; Bovatus_00301 [ALJ44972.1]; Bovatus_01727 [ALJ46368.1]; Bovatus_03744 [ALJ48349.1]; Bovatus_00677 [ALJ45343.1]; Bovatus_03242 [ALJ47850.1]; Bovatus_03059 [ALJ47667.1]
CE20+GH105 (1): Bovatus_04444 (Yter_11) [ALJ49037.1]
CEnc (1): Bovatus_03901 [ALJ48504.1]
CBM6 (1): Bovatus_04990 [ALJ49575.1]
CBM20+CBM20+GH77 (1): Bovatus_02217 (MalQ) [ALJ46850.1]
CBM35 (2): Bovatus_02667 [ALJ47292.1]; Bovatus_02733 (Xync_1) [ALJ47351.1]
CBM48+GH13 (1): Bovatus_00854 (GlgB) [ALJ45512.1]
CBM50 (2): Bovatus_04043 (Mepm_1) [ALJ48638.1]; Bovatus_04126 [ALJ48720.1]
CBM50+CBM50+CBM50 (1): Bovatus_01149 [ALJ45800.1]
CBM93+GH33 (1): Bovatus_00310 [ALJ44981.1]
CBM98+CBM48+GH13 (1): α-amylase / neopullulanase (BoSusG; BoGH13A; BoGH13ASus; Bovatus_03803) [ALJ48408.1]
CBMnc (1): Bovatus_04463 [ALJ49056.1]